Clusters of the STRING functional association network
Organism: Blautia producta ATCC 27340 = DSM 2950

Mixed, incl. Alpha mannosidase, middle domain, and Protein of unknown function, DUF624: C3R19_12290, MngB_2, C3R19_12300, YehU_5, C3R19_21450
Mixed, incl. Histidine kinase, and Regulation of nitrogen utilization: C3R19_10800, YpdA_2, AraQ_10, LacF_9, MsmE_5, MsmE_6, GCA_000373885_00684, GCA_000373885_00685, GCA_000373885_00686, C3R19_09210, YehU_14, SugB_12, UgpA_8, MsmE_27
Mixed, incl. Cache domain, and Regulation of nitrogen utilization: C3R19_10800, YpdA_2, AraQ_10, LacF_9, MsmE_5, MsmE_6
Mixed, incl. Histidine kinase, and Enzyme regulator activity: C3R19_09210, YehU_14, SugB_12, UgpA_8, MsmE_27
Mixed, incl. RNA phosphodiester bond hydrolysis, exonucleolytic, and Alpha mannosidase, middle domain: GlpT_1, AdaA_5, YpdA_10, C3R19_23320, C3R19_23325, C3R19_23330, C3R19_23335, IolC_1, MngB_3, C3R19_10490, C3R19_10480, GCA_000373885_04841
Mixed, incl. DNA polymerase alpha chain like domain, and Major Facilitator Superfamily: GlpT_1, AdaA_5, YpdA_10, C3R19_23320, C3R19_23325
Mixed, incl. Alpha mannosidase, middle domain, and PD-(D/E)XK nuclease transposase sub-family: IolC_1, MngB_3, C3R19_10490, C3R19_10480, GCA_000373885_04841
LytTr DNA-binding domain, and Peptidyl-histidine phosphorylation: GCA_000373885_00833, GCA_000373885_01024, GCA_000373885_01025, GCA_000373885_01026, GCA_000373885_01027, GCA_000373885_01028, YpdB_6, C3R19_20060, LytR_2, GCA_000373885_03239, NatR_3, ypdB_1, GCA_000373885_04030, C3R19_26105, GCA_000373885_04307, GCA_000373885_04308, GCA_000373885_04309
LytTr DNA-binding domain, and Peptidyl-histidine phosphorylation: GCA_000373885_00833, YpdB_6, C3R19_20060, LytR_2, GCA_000373885_03239, NatR_3, ypdB_1, GCA_000373885_04030, C3R19_26105, GCA_000373885_04307, GCA_000373885_04308, GCA_000373885_04309
LytTr DNA-binding domain, and Peptidyl-histidine phosphorylation: GCA_000373885_00833, YpdB_6, C3R19_20060, LytR_2, GCA_000373885_03239, NatR_3
Mixed, incl. LytTr DNA-binding domain, and Peptidyl-histidine phosphorylation: GCA_000373885_01024, GCA_000373885_01025, GCA_000373885_01026, GCA_000373885_01027, GCA_000373885_01028
Mixed, incl. LytTr DNA-binding domain, and EamA-like transporter family: GCA_000373885_02441, GCA_000373885_02442, GCA_000373885_02443, YpdB_2, GCA_000373885_02445, C3R19_04920
Mixed, incl. FIVAR domain, and Endodeoxyribonuclease activity: GCA_000373885_00190, HypBA2_2, GCA_000373885_00832, GCA_000373885_01183, GCA_000373885_01284, GCA_000373885_01285, GCA_000373885_01287, GCA_000373885_01288, GCA_000373885_01289, GCA_000373885_01290, GCA_000373885_01291, GCA_000373885_01292, GCA_000373885_01293, GCA_000373885_01294, GCA_000373885_01295, GCA_000373885_01296, C3R19_27435, GCA_000373885_01749, C3R19_09815, GCA_000373885_02058, C3R19_16060, C3R19_16055, C3R19_15305, C3R19_15300, C3R19_15295, C3R19_15290, C3R19_15285, C3R19_15280, C3R19_00515, C3R19_03380, C3R19_29175, C3R19_28770, C3R19_23785, GCA_000373885_03554, C3R19_17295, C3R19_17300, NagC_8, C3R19_17310, GCA_000373885_04046, GCA_000373885_04151, GCA_000373885_04152, C3R19_07920, C3R19_25650, MepA_26, HypBA2_4
Mixed, incl. Endodeoxyribonuclease activity, and PD-(D/E)XK nuclease transposase sub-family: GCA_000373885_00190, GCA_000373885_00832, C3R19_27435, GCA_000373885_01749, C3R19_09815, GCA_000373885_02058, C3R19_16060, C3R19_16055, C3R19_15305, C3R19_15300, C3R19_15295, C3R19_15290, C3R19_15285, C3R19_15280, C3R19_00515, C3R19_03380, C3R19_29175, C3R19_28770, C3R19_17295, C3R19_17300, NagC_8, C3R19_17310, C3R19_25650, MepA_26
Mixed, incl. Endodeoxyribonuclease activity, and PD-(D/E)XK nuclease transposase sub-family: GCA_000373885_00190, GCA_000373885_00832, C3R19_27435, GCA_000373885_01749, C3R19_09815, GCA_000373885_02058, C3R19_00515, C3R19_03380, C3R19_29175, C3R19_28770, C3R19_17295, C3R19_17300, NagC_8, C3R19_17310, C3R19_25650, MepA_26
Endodeoxyribonuclease activity, and PD-(D/E)XK nuclease transposase sub-family: GCA_000373885_00190, GCA_000373885_00832, C3R19_27435, GCA_000373885_01749, C3R19_09815, GCA_000373885_02058, C3R19_00515, C3R19_03380, C3R19_29175, C3R19_25650, MepA_26
Endodeoxyribonuclease activity: GCA_000373885_00832, GCA_000373885_01749, C3R19_09815, C3R19_00515, C3R19_03380, C3R19_29175
Mixed, incl. Predicted metal-binding protein (DUF2284), and DNA polymerase alpha chain like domain: C3R19_28770, C3R19_17295, C3R19_17300, NagC_8, C3R19_17310
Mixed, incl. HAD-like superfamily, and Glycosyl hydrolase family 65, N-terminal domain: C3R19_15305, C3R19_15300, C3R19_15295, C3R19_15290, C3R19_15285
Mixed, incl. Homologous recombination, and DNA repair complex: SipS, PolC_4, SsbA_1, UvrD, PolC_3, pcrA, polC, recQ, dnaA, DnaN, C3R19_16310, recF, gyrB, gyrA, C3R19_16330, recJ, GCA_000373885_02167, uvrB, holB, mfd, YhaO, GCA_000373885_02831, ComM, dprA, TopA, recX, recA, YjcD, radA, dnaX, uvrC, GCA_000373885_03946, DnaE, dnaG, polA, GCA_000373885_04463, lepB-2, rnhB, C3R19_14300, YfiH, sbcD, SbcC, C3R19_15075, recG, lepB-3, UvrA_2, uvrA, topB, C3R19_07280, uvrA-2, C3R19_18875, DnaC_2, SsbA_2
Mixed, incl. FIVAR domain, and AAA domain: HypBA2_2, GCA_000373885_01183, GCA_000373885_01284, GCA_000373885_01285, GCA_000373885_01287, GCA_000373885_01288, GCA_000373885_01289, GCA_000373885_01290, GCA_000373885_01291, GCA_000373885_01292, GCA_000373885_01293, GCA_000373885_01294, GCA_000373885_01295, GCA_000373885_01296, C3R19_23785, GCA_000373885_03554, GCA_000373885_04046, GCA_000373885_04151, GCA_000373885_04152, C3R19_07920, HypBA2_4
Mixed, incl. FIVAR domain, and AAA domain: HypBA2_2, GCA_000373885_01183, GCA_000373885_01284, GCA_000373885_01285, GCA_000373885_01289, C3R19_23785, GCA_000373885_03554, GCA_000373885_04046, GCA_000373885_04151, GCA_000373885_04152, C3R19_07920, HypBA2_4
Mixed, incl. FIVAR domain, and AAA domain: HypBA2_2, GCA_000373885_01183, GCA_000373885_01289, C3R19_23785, GCA_000373885_03554, GCA_000373885_04046
Mixed, incl. DNA replication, and DNA repair complex: PolC_4, SsbA_1, UvrD, PolC_3, pcrA, polC, recQ, dnaA, DnaN, C3R19_16310, recF, gyrB, gyrA, C3R19_16330, GCA_000373885_02167, uvrB, holB, mfd, YhaO, GCA_000373885_02831, recX, recA, YjcD, radA, dnaX, uvrC, GCA_000373885_03946, DnaE, dnaG, polA, sbcD, SbcC, UvrA_2, uvrA, topB, uvrA-2, C3R19_18875, DnaC_2, SsbA_2
Nucleotide excision repair, and DNA repair complex: UvrD, pcrA, recQ, GCA_000373885_02167, uvrB, mfd, YhaO, GCA_000373885_02831, recX, recA, YjcD, radA, uvrC, GCA_000373885_03946, polA, sbcD, SbcC, UvrA_2, uvrA, uvrA-2
Nucleotide excision repair: UvrD, pcrA, GCA_000373885_02167, uvrB, mfd, YjcD, uvrC, UvrA_2, uvrA, uvrA-2
Mixed, incl. Bacterial Ig-like domain (group 4), and Regulation of nitrogen utilization: GCA_000373885_01292, GCA_000373885_01293, GCA_000373885_01294, GCA_000373885_01295, GCA_000373885_01296
Mixed, incl. Domain of unknown function (DUF4179), and Na+/H+ antiporter family: C3R19_05980, SigV_2, GCA_000373885_01333, MsmE_17, MleN_3
Excinuclease ABC activity: GCA_000373885_02167, uvrB, uvrC, uvrA, uvrA-2
Mixed, incl. Glycosyl hydrolases family 2, and Glyoxalase/Bleomycin resistance protein/Dihydroxybiphenyl dioxygenase: C3R19_08910, PbpX, C3R19_04610, C3R19_02810, GCA_000373885_04042, GCA_000373885_04043, icaR, C3R19_02795, C3R19_02770, C3R19_02765, C3R19_02760, C3R19_02735, CsxA_1, YwaC_2, CsxA_5, CsxA_6, YhdN_5, CsxA_7, AraQ_52, LacE_5, GCA_000373885_05574, GCA_000373885_05575
Mixed, incl. Glycosyl hydrolases family 2, and Glyoxalase/Bleomycin resistance protein/Dihydroxybiphenyl dioxygenase: C3R19_08910, PbpX, C3R19_02770, C3R19_02765, C3R19_02760, C3R19_02735, CsxA_1, YwaC_2, CsxA_5, CsxA_6, YhdN_5, CsxA_7, AraQ_52, LacE_5, GCA_000373885_05574, GCA_000373885_05575
Mixed, incl. Glyoxalase/Bleomycin resistance protein/Dihydroxybiphenyl dioxygenase, and Glycosyl hydrolases family 2: C3R19_02770, C3R19_02765, C3R19_02760, C3R19_02735, CsxA_5, CsxA_6, YhdN_5, CsxA_7, AraQ_52, LacE_5
Glycosyl hydrolases family 2, and Aldo/keto reductase family: CsxA_6, YhdN_5, CsxA_7, AraQ_52, LacE_5
Mixed, incl. Homeobox-like domain superfamily, and 4Fe-4S single cluster domain: C3R19_02810, GCA_000373885_04042, GCA_000373885_04043, icaR, C3R19_02795
Mixed, incl. Haloacid dehalogenase-like hydrolase, and Glycosyl hydrolase family 65, N-terminal domain: C3R19_05165, AraR_1, C3R19_05155, C3R19_05150, C3R19_05145, C3R19_05135, C3R19_05130, C3R19_05125, C3R19_05120, C3R19_05115, C3R19_05110, C3R19_05105, C3R19_05100, pgmB, C3R19_02050, C3R19_03050, C3R19_03055, YqaB, GCA_000373885_04190, LacA_2, pgmB-2, TreP
Mixed, incl. Beta-phosphoglucomutase activity, and Glycosyl hydrolase family 65, N-terminal domain: C3R19_05165, AraR_1, C3R19_05155, C3R19_05150, C3R19_05145, C3R19_05135, C3R19_05130, C3R19_05125, C3R19_05120, C3R19_05115, C3R19_05110, C3R19_05105, C3R19_05100, pgmB, YqaB, pgmB-2, TreP
Mixed, incl. Beta-phosphoglucomutase activity, and Glycosyl hydrolase family 65, N-terminal domain: C3R19_05135, C3R19_05130, C3R19_05125, C3R19_05120, C3R19_05115, C3R19_05110, C3R19_05105, C3R19_05100, pgmB, YqaB, pgmB-2, TreP
NAD(P)-binding domain superfamily, and MetI-like superfamily: C3R19_05130, C3R19_05125, C3R19_05120, C3R19_05115, C3R19_05110, C3R19_05105
Beta-phosphoglucomutase activity, and Glycosyl hydrolase family 65, N-terminal domain: C3R19_05100, pgmB, YqaB, pgmB-2, TreP
Mixed, incl. Winged helix DNA-binding domain superfamily, and Carboxypeptidase: C3R19_05165, AraR_1, C3R19_05155, C3R19_05150, C3R19_05145
